Organism: Dyadobacter frigoris. Proteins placed by automatic annotation (unreviewed entries).

Member: anhydro-N-acetylmuramic acid kinase (EC 2.7.1.170). Genes: anmK (FDK13_16150, A0A4U6D4S4)
  1,6-anhydro-N-acetyl-beta-muramate + ATP + H2O = N-acetyl-D-muramate 6-phosphate + ADP + H(+) [RHEA:24952]

Pathway: peptidoglycan recycling (cell wall biogenesis) in Dyadobacter frigoris.
